A KEGG organism pathway
Organism: Neopusillimonas aestuarii (Prokaryotes > Bacteria > Betaproteobacteria > Neopusillimonas)
The steps and any description are KEGG's general ones. This genome's genes are matched to them by orthology.
Only part of this genome's gene assignments is listed here.

## Reaction sequence 1
Step 1: Sedoheptulose 7-phosphate <=> D-glycero-beta-D-manno-Heptose 7-phosphate (R05645, EC 5.3.1.28). Catalysed by D-sedoheptulose 7-phosphate isomerase: G9Q38_05495.
Step 2: D-glycero-beta-D-manno-Heptose 7-phosphate => D-glycero-beta-D-manno-Heptose 1,7-bisphosphate. ATP + D-glycero-beta-D-manno-Heptose 7-phosphate <=> ADP + D-glycero-beta-D-manno-Heptose 1,7-bisphosphate (R05646, EC 2.7.1.167). Catalysed by D-glycero-beta-D-manno-heptose-7-phosphate kinase: rfaE1 (G9Q38_09035).
Step 3: D-glycero-beta-D-manno-Heptose 1,7-bisphosphate => D-glycero-beta-D-manno-Heptose 1-phosphate. D-glycero-beta-D-manno-Heptose 1,7-bisphosphate + H2O <=> D-glycero-beta-D-manno-Heptose 1-phosphate + Orthophosphate (R05647, EC 3.1.3.82). Catalysed by D-glycero-D-manno-heptose 1,7-bisphosphate phosphatase: gmhB (G9Q38_13810).
Step 4: D-glycero-beta-D-manno-Heptose 1-phosphate => ADP-D-glycero-beta-D-manno-heptose. ATP + D-glycero-beta-D-manno-Heptose 1-phosphate <=> Diphosphate + ADP-D-glycero-beta-D-manno-heptose (R05644, EC 2.7.7.70). Catalysed by D-glycero-beta-D-manno-heptose 1-phosphate adenylyltransferase: rfaE2 (G9Q38_05615).
Step 5: ADP-D-glycero-beta-D-manno-heptose <=> ADP-L-glycero-beta-D-manno-heptose (R05176, EC 5.1.3.20). Catalysed by ADP-L-glycero-D-manno-heptose 6-epimerase: rfaD (G9Q38_09040).

## Reaction sequence 2
Step 1: D-Ribulose 5-phosphate <=> D-Arabinose 5-phosphate. D-Arabinose 5-phosphate <=> D-Ribulose 5-phosphate (R01530, EC 5.3.1.13). Catalysed by arabinose-5-phosphate isomerase: G9Q38_05555.
Step 2: D-Arabinose 5-phosphate => 3-Deoxy-D-manno-octulosonate 8-phosphate. 3-Deoxy-D-manno-octulosonate 8-phosphate + Orthophosphate <=> Phosphoenolpyruvate + D-Arabinose 5-phosphate + H2O (R03254, EC 2.5.1.55). Catalysed by 2-dehydro-3-deoxyphosphooctonate aldolase (KDO 8-P synthase): kdsA (G9Q38_08200).
Step 3: 3-Deoxy-D-manno-octulosonate 8-phosphate => 3-Deoxy-D-manno-octulosonate. 3-Deoxy-D-manno-octulosonate 8-phosphate + H2O <=> 3-Deoxy-D-manno-octulosonate + Orthophosphate (R03350, EC 3.1.3.45). Catalysed by 3-deoxy-D-manno-octulosonate 8-phosphate phosphatase (KDO 8-P phosphatase): G9Q38_05550.
Step 4: 3-Deoxy-D-manno-octulosonate => CMP-3-deoxy-D-manno-octulosonate. CTP + 3-Deoxy-D-manno-octulosonate <=> Diphosphate + CMP-3-deoxy-D-manno-octulosonate (R03351, EC 2.7.7.38). Catalysed by 3-deoxy-manno-octulosonate cytidylyltransferase (CMP-KDO synthetase): kdsB (G9Q38_09710).

## Reaction sequence 3
Step 1: D-Glucose 1-phosphate => dTDP-glucose. dTTP + D-Glucose 1-phosphate <=> Diphosphate + dTDP-glucose (R02328, EC 2.7.7.24). Catalysed by glucose-1-phosphate thymidylyltransferase: rfbA (G9Q38_02125).
Step 2: dTDP-glucose => dTDP-4-oxo-6-deoxy-D-glucose. dTDP-glucose <=> dTDP-4-oxo-6-deoxy-D-glucose + H2O (R06513, EC 4.2.1.46). Catalysed by dTDP-glucose 4,6-dehydratase: rfbB (G9Q38_02550).
Step 3: dTDP-4-oxo-6-deoxy-D-glucose <=> dTDP-4-dehydro-beta-L-rhamnose (R06514, EC 5.1.3.13). Catalysed by dTDP-4-dehydrorhamnose 3,5-epimerase: rfbC (G9Q38_02110).
Step 4: dTDP-4-dehydro-beta-L-rhamnose => dTDP-L-rhamnose. dTDP-L-rhamnose + NADP+ <=> dTDP-4-dehydro-beta-L-rhamnose + NADPH + H+ (R02777, EC 1.1.1.133). Catalysed by dTDP-4-dehydrorhamnose reductase: rfbD (G9Q38_02115).

## Reaction sequence 4
Step 1: UDP-N-acetyl-alpha-D-glucosamine => UDP-N-acetyl-2-amino-2-deoxy-D-glucuronate. UDP-N-acetyl-alpha-D-glucosamine + 2 NAD+ + H2O <=> UDP-N-acetyl-2-amino-2-deoxy-D-glucuronate + 2 NADH + 2 H+ (R00421, EC 1.1.1.136). Catalysed by UDP-N-acetyl-D-glucosamine/UDP-N-acetyl-D-galactosamine dehydrogenase: tviB (G9Q38_14535).
Step 2: UDP-N-acetyl-2-amino-2-deoxy-D-glucuronate <=> UDP-N-acetyl-D-galactosaminuronic acid (R08706, EC 5.1.3.45). Catalysed by UDP-N-acetylglucosamine/UDP-N-acetyl-alpha-D-glucosaminouronate 4-epimerase: G9Q38_14530.
Step 3: From the substrate of step 1: UDP-N-acetyl-alpha-D-glucosamine <=> UDP-N-acetyl-D-galactosamine (R00418, EC 5.1.3.7). Catalysed by UDP-N-acetylglucosamine/UDP-N-acetyl-alpha-D-glucosaminouronate 4-epimerase: G9Q38_14530.
Step 4: UDP-N-acetyl-D-galactosamine => UDP-N-acetyl-D-galactosaminuronic acid. UDP-N-acetyl-D-galactosamine + 2 NAD+ + H2O <=> UDP-N-acetyl-D-galactosaminuronic acid + 2 NADH + 2 H+ (R06894, EC 1.1.1.-). Catalysed by UDP-N-acetyl-D-glucosamine/UDP-N-acetyl-D-galactosamine dehydrogenase: tviB.

## Reaction sequence 5 (genes listed for only part of it)
Step 1: Sedoheptulose 7-phosphate <=> D-glycero-alpha-D-manno-Heptose 7-phosphate (R09769, EC 5.3.1.28). Catalysed by D-sedoheptulose 7-phosphate isomerase: G9Q38_05495.
Step 2: D-glycero-alpha-D-manno-Heptose 7-phosphate => D-glycero-alpha-D-manno-Heptose 1,7-bisphosphate. Reaction R09770.
Step 3: D-glycero-alpha-D-manno-Heptose 1,7-bisphosphate => D-glycero-alpha-D-manno-Heptose 1-phosphate. D-glycero-alpha-D-manno-Heptose 1,7-bisphosphate + H2O <=> D-glycero-alpha-D-manno-Heptose 1-phosphate + Orthophosphate (R09771, EC 3.1.3.83). Catalysed by D-glycero-D-manno-heptose 1,7-bisphosphate phosphatase: gmhB.
Step 4: D-glycero-alpha-D-manno-Heptose 1-phosphate => GDP-D-glycero-alpha-D-manno-heptose. Reaction R09772.

## Further reactions
- CDP-4-dehydro-6-deoxy-D-glucose => CDP-4-dehydro-3,6-dideoxy-D-glucose. CDP-4-dehydro-3,6-dideoxy-D-glucose + NAD+ + H2O <=> CDP-4-dehydro-6-deoxy-D-glucose + NADH + H+ (R03391, EC 1.17.1.1). Catalysed by CDP-4-dehydro-6-deoxyglucose reductase, E3: G9Q38_04450, G9Q38_09240.
- CDP-4-dehydro-6-deoxy-D-glucose => CDP-4-dehydro-3,6-dideoxy-D-glucose. CDP-4-dehydro-3,6-dideoxy-D-glucose + NADP+ + H2O <=> CDP-4-dehydro-6-deoxy-D-glucose + NADPH + H+ (R03392, EC 1.17.1.1). Catalysed by CDP-4-dehydro-6-deoxyglucose reductase, E3: G9Q38_04450, G9Q38_09240.
- dTDP-4-oxo-6-deoxy-D-glucose => dTDP-4-amino-4,6-dideoxy-D-galactose. dTDP-4-amino-4,6-dideoxy-D-galactose + 2-Oxoglutarate <=> dTDP-4-oxo-6-deoxy-D-glucose + L-Glutamate (R04438, EC 2.6.1.59). Catalysed by dTDP-4-amino-4,6-dideoxygalactose transaminase: rffA (G9Q38_02120).
- D-Glucose 1-phosphate <=> UDP-glucose. UTP + D-Glucose 1-phosphate <=> Diphosphate + UDP-glucose (R00289, EC 2.7.7.9). Catalysed by UTP--glucose-1-phosphate uridylyltransferase: galU (G9Q38_04925).
- N-Acetyl-alpha-D-glucosamine 1-phosphate => UDP-N-acetyl-alpha-D-glucosamine. UTP + N-Acetyl-alpha-D-glucosamine 1-phosphate <=> Diphosphate + UDP-N-acetyl-alpha-D-glucosamine (R00416, EC 2.7.7.23). Catalysed by bifunctional UDP-N-acetylglucosamine pyrophosphorylase / glucosamine-1-phosphate N-acetyltransferase: glmU (G9Q38_01575).

Name of this pathway: O-Antigen nucleotide sugar biosynthesis - Neopusillimonas aestuarii
KEGG pathway pud00541
Class: Metabolism > Glycan biosynthesis and metabolism

## Modules complete in this genome
- CMP-KDO biosynthesis, ribulose-5P => CMP-KDO (M00063)
- ADP-LDmanHep biosynthesis, sedoheptulose-7P => ADP-LDmanHep (M00064)
- dTDP-L-Rha biosynthesis, Glc-1P => dTDP-L-Rha (M00793)
- UDP-GalNAcA biosynthesis, UDP-GlcNAc => UDP-GalNAcA (M01036)
